# Chromatin organisation > post-translational histone modification > histone arginine methylation > TDRD3-TOP3B methyl-arginine reader complex > reader component TDRD3

Organism: Actinidia chinensis
Source: MapMan bin assignment (PLAZA 5.0)

Genes assigned to this bin (2):
- Actinidia09396
- Actinidia20330

Identifier: 12.3.4.3.1
Parent bin: Chromatin organisation > post-translational histone modification > histone arginine methylation > TDRD3-TOP3B methyl-arginine reader complex
